Paracoccus seriniphilus DSM 14827

Carbohydrate-active enzymes of this genome, by CAZy family (locus or protein name [GenBank protein]).
Taxonomy ID: 184748
Lineage: cellular organisms; Bacteria; Pseudomonadati; Pseudomonadota; Alphaproteobacteria; Rhodobacterales; Paracoccaceae; Paracoccus
Glycoside Hydrolases (GH) in 24 proteins; GlycosylTransferases (GT) in 41 proteins; Carbohydrate Esterases (CE) in 3 proteins; Carbohydrate-Binding Modules (CBM) in 4 proteins

GH1
  JHW44_09920 [WCR13257.1]
GH2
  JHW44_18990 [WCR16501.1]
GH3
  JHW44_11795 (NagZ) [WCR15294.1]
GH13
  JHW44_13510 [WCR13898.1]
  JHW44_13030 [WCR13812.1]
GH20
  JHW44_18815 [WCR16467.1]
GH23
  JHW44_08580 [WCR13010.1]
  JHW44_02155 [WCR14293.1]
  JHW44_08095 [WCR15246.1]
  JHW44_12250 [WCR13676.1]
GH25
  JHW44_04365 [WCR14692.1]
GH31
  JHW44_19010 [WCR16505.1]
GH36
  JHW44_18240 [WCR16004.1]
GH42
  JHW44_18215 [WCR16001.1]
GH63
  JHW44_18180 [WCR16227.1]
GH103
  JHW44_01665 [WCR14204.1]
GH108
  JHW44_08385 [WCR12974.1]
GH176
  JHW44_08665 [WCR13023.1]
GH186
  JHW44_09440 [WCR13162.1]
GH188
  JHW44_14425 [WCR15703.1]
GHnc
  JHW44_04905 [WCR14785.1]
  JHW44_00145 [WCR13938.1]
GT2
  JHW44_15125 [WCR15347.1]
  JHW44_17360 [WCR16201.1]
  JHW44_09445 (MdoH) [WCR13163.1]
  JHW44_01890 [WCR14242.1]
  JHW44_04455 [WCR14708.1]
  JHW44_06340 [WCR15033.1]
  JHW44_06295 [WCR15025.1]
  JHW44_01095 [WCR15126.1]
  JHW44_19475 [WCR16579.1]
  JHW44_06315 [WCR15029.1]
GT4
  JHW44_00445 [WCR13995.1]
  JHW44_00120 [WCR13933.1]
  JHW44_08660 [WCR13022.1]
  JHW44_06880 [WCR12705.1]
  JHW44_06345 [WCR15220.1]
  JHW44_09975 [WCR13267.1]
  JHW44_00425 [WCR13991.1]
GT4+GT4
  JHW44_16325 [WCR15561.1]
GT5
  JHW44_13015 (GlgA) [WCR13809.1]
GT8
  JHW44_04360 [WCR15177.1]
GT14
  JHW44_13270 [WCR13856.1]
  JHW44_11940 [WCR13616.1]
GT19
  JHW44_07550 (LpxB) [WCR12820.1]
GT20
  JHW44_13065 [WCR13817.1]
GT25
  JHW44_01765 [WCR14220.1]
GT26
  JHW44_06300 [WCR15026.1]
GT28
  JHW44_10935 [WCR13435.1]
GT30
  JHW44_09420 [WCR13158.1]
  JHW44_02900 [WCR14422.1]
GT35
  JHW44_13005 [WCR13807.1]
GT51
  JHW44_12835 (MtgA) [WCR13777.1]
  JHW44_02415 [WCR14338.1]
  JHW44_04725 [WCR14755.1]
GT73
  JHW44_01775 [WCR14222.1]
GT107+GT107
  JHW44_07765 [WCR12858.1]
GT107+GT2
  JHW44_01280 [WCR14144.1]
  JHW44_00420 [WCR13990.1]
GT119
  JHW44_11655 (RodA) [WCR13569.1]
  JHW44_10940 (FtsW) [WCR13436.1]
CE4
  JHW44_10515 (PuuE) [WCR15277.1]
CE9
  JHW44_18810 [WCR16466.1]
CE11
  JHW44_10895 [WCR13427.1]
CBM48+GH13
  JHW44_13025 (GlgB) [WCR13811.1]
  JHW44_13010 (GlgX) [WCR13808.1]
CBM50
  JHW44_12525 (LysM) [WCR13723.1]
CBM50+CBM50
  JHW44_10265 [WCR13314.1]